Dimethylallyl diphosphate biosynthesis in Allobacillus salarius

Class: Isoprenoid biosynthesis. Proteins placed by automatic annotation (unreviewed entries).

Sub-pathway: dimethylallyl diphosphate from (2E)-4-hydroxy-3-methylbutenyl diphosphate
Step 1 of 1: 4-hydroxy-3-methylbut-2-enyl diphosphate reductase (EC 1.17.7.4). Genes: ispH (FPQ13_01230, A0A556PTJ4)
  dimethylallyl diphosphate + 2 oxidized [2Fe-2S]-[ferredoxin] + H2O = (2E)-4-hydroxy-3-methylbut-2-enyl diphosphate + 2 reduced [2Fe-2S]-[ferredoxin] + 2 H(+) [RHEA:24825]
  isopentenyl diphosphate + 2 oxidized [2Fe-2S]-[ferredoxin] + H2O = (2E)-4-hydroxy-3-methylbut-2-enyl diphosphate + 2 reduced [2Fe-2S]-[ferredoxin] + 2 H(+) [RHEA:24488]
